L-proline degradation into L-glutamate in Novosphingobium chloroacetimidivorans

Class: Amino-acid degradation. Proteins placed by automatic annotation (unreviewed entries).

Sub-pathway: L-glutamate from L-proline
Step 2 of 2: L-glutamate gamma-semialdehyde dehydrogenase (EC 1.2.1.88); proline dehydrogenase (EC 1.5.5.2). Genes: HNO88_003511 (A0A7W7KC94)
  L-glutamate 5-semialdehyde + NAD(+) + H2O = L-glutamate + NADH + 2 H(+) [RHEA:30235]
  L-proline + a quinone = (S)-1-pyrroline-5-carboxylate + a quinol + H(+) [RHEA:23784]
